One subsystem of AGORA2 Enterococcus faecalis ERR2230123, a genome-scale metabolic model of Enterococcus faecalis ERR2230123, version 2.01: 11 reactions and 9 genes.

1. NAD Kinase, EC 2.7.1.23
   ATP + NAD+ -> ADP + H+ + NADP+  (cytosol)
   Genes: ERR2230123.contigs.RAST.CDS.2785

2. NAD kinase (dTTP), EC 2.7.1.23
   dTTP + NAD+ -> dTDP + H+ + NADP+  (cytosol)
   Genes: ERR2230123.contigs.RAST.CDS.2785

3. NADH peroxidase
   Hydrogen peroxide + H+ + NADH -> 2 H2O + NAD+  (cytosol)
   Genes: ERR2230123.contigs.RAST.CDS.739

4. Purine-Nucleoside Phosphorylase, EC 2.4.2.-, 2.4.2.1
   phosphate + N-Ribosylnicotinamide <-> H+ + Nicotinamide + alpha-D-Ribose 1-phosphate  (cytosol)
   Genes: (ERR2230123.contigs.RAST.CDS.265 or ERR2230123.contigs.RAST.CDS.264) or ERR2230123.contigs.RAST.CDS.264

5. nicotinamidase, EC 3.5.1.19
   H2O + Nicotinamide -> Nicotinate + Ammonium  (cytosol)
   Genes: ERR2230123.contigs.RAST.CDS.2529

6. NAPRTase, EC 2.4.2.11
   H+ + Nicotinate + 5-Phospho-alpha-D-ribose 1-diphosphate -> Nicotinate D-ribonucleotide + Diphosphate  (cytosol)
   Genes: ERR2230123.contigs.RAST.CDS.2746

7. Nicotinate-Nucleotide Adenylyltransferase, EC 2.7.7.1, 2.7.7.18
   ATP + H+ + Nicotinate D-ribonucleotide -> Deamino-NAD+ + Diphosphate  (cytosol)
   Genes: ERR2230123.contigs.RAST.CDS.216

8. NAD synthase (nh3), EC 6.3.1.5, 6.3.5.1
   ATP + Deamino-NAD+ + Ammonium -> AMP + H+ + NAD+ + Diphosphate  (cytosol)
   Genes: ERR2230123.contigs.RAST.CDS.2745

9. Nicotinate-nucleotide dimethylbenzimidazole phosphoribosyltransferase, EC 2.4.2.21
   5,6-Dimethylbenzimidazole + Nicotinate D-ribonucleotide -> N1-(5-Phospho-alpha-D-ribosyl)-5,6-dimethylbenzimidazole + H+ + Nicotinate  (cytosol)

10. nucleotide phosphatase, EC 2.4.2.1
   H+ + Nicotinate + alpha-D-Ribose 1-phosphate <-> Nicotinate D-ribonucleoside + phosphate  (cytosol)
   Genes: ERR2230123.contigs.RAST.CDS.264 or ERR2230123.contigs.RAST.CDS.265

11. Nicotinate D-Ribonucleotide Phosphohydrolase, EC 3.1.3.-, 3.1.3.5
   H2O + Nicotinate D-ribonucleotide -> Nicotinate D-ribonucleoside + phosphate  (cytosol)
   Genes: ERR2230123.contigs.RAST.CDS.1627

Subsystem: NAD metabolism